L-serine biosynthesis in Campylobacter sputorum subsp. sputorum

Class: Amino-acid biosynthesis. Proteins placed by automatic annotation (unreviewed entries).

Sub-pathway: L-serine from 3-phospho-D-glycerate
Step 1 of 3: phosphoglycerate dehydrogenase (EC 1.1.1.95); 2-oxoglutarate reductase (EC 1.1.1.399). Genes: serA (NCTC12475_01477, A0A381DLA2)
  (2R)-3-phosphoglycerate + NAD(+) = 3-phosphooxypyruvate + NADH + H(+) [RHEA:12641]
  (R)-2-hydroxyglutarate + NAD(+) = 2-oxoglutarate + NADH + H(+) [RHEA:49612]
Step 2 of 3: phosphoserine transaminase (EC 2.6.1.52). Genes: serC (NCTC12475_00753, A0A381DIQ5)
  O-phospho-L-serine + 2-oxoglutarate = 3-phosphooxypyruvate + L-glutamate [RHEA:14329]
  4-(phosphooxy)-L-threonine + 2-oxoglutarate = (R)-3-hydroxy-2-oxo-4-phosphooxybutanoate + L-glutamate [RHEA:16573]
Step 3 of 3: phosphoserine phosphatase (EC 3.1.3.3). Genes: serB_1 (NCTC12475_00771, A0A381DIP2)
  O-phospho-L-serine + H2O = L-serine + phosphate [RHEA:21208]
  O-phospho-D-serine + H2O = D-serine + phosphate [RHEA:24873]
